Non-homologous end-joining - Maniola jurtina (meadow brown)
KEGG pathway mju03450
Organism: Maniola jurtina (meadow brown) (Eukaryotes > Animals > Insects > Lepidoptera)
Derived from the reference map by orthology, which does not show that the pathway is active here.
Class: Genetic Information Processing > Replication and repair

Nonhomologous end joining (NHEJ) eliminates DNA double-strand breaks (DSBs) by direct ligation. NHEJ involves binding of the KU heterodimer to double-stranded DNA ends, recruitment of DNA-PKcs (MRX complex in yeast), processing of ends, and recruitment of the DNA ligase IV (LIG4)-XRCC4 complex, which brings about ligation. A recent study shows that bacteria accomplish NHEJ using just two proteins (Ku and DNA ligase), whereas eukaryotes require many factors. NHEJ repairs DSBs at all stages of the cell cycle, bringing about the ligation of two DNA DSBs without the need for sequence homology, and so is error-prone.

Genes:
- Irbp (123875958): X-ray repair cross-complementing protein 6 [K10884]
- 123873518: X-ray repair cross-complementing protein 5-like [K10885]
- 123879419: protein artemis-like [K10887; EC 3.1.-.-]
- 123879423: protein artemis-like [K10887; EC 3.1.-.-]
- 123870158: DNA ligase 4-like isoform X1 [K10777; EC 6.5.1.1]
- 123874996: uncharacterized protein LOC123874996 [K10886]
- 123874998: uncharacterized protein LOC123874998 [K10886]
- rad50 (123872650): DNA repair protein RAD50 [K10866; EC 3.6.-.-]
- mre11 (123866468): double-strand break repair protein MRE11 [K10865]
- Fen1 (123865296): flap endonuclease 1 [K04799; EC 3.1.-.-]
